A KEGG organism pathway
Organism: Sphingobacterium thalpophilum (Prokaryotes > Bacteria > Bacteroidota > Sphingobacterium)
Genes are placed on KEGG's reference pathway by orthology. The organism may not use every step.

[Reactions]
  alpha-D-Ribose 1,2-cyclic phosphate 5-phosphate => D-Ribose 1,5-bisphosphate. alpha-D-Ribose 1,2-cyclic phosphate 5-phosphate + H2O <=> D-Ribose 1,5-bisphosphate (R10205, EC 3.1.4.55). Catalysed by phosphoribosyl 1,2-cyclic phosphate phosphodiesterase: NCTC11429_05025.
  N-Monomethyl-2-aminoethylphosphonate => Phosphonoacetaldehyde. N-Monomethyl-2-aminoethylphosphonate + Oxygen + H2O <=> Phosphonoacetaldehyde + Methylamine + Hydrogen peroxide (R13384, EC 1.5.3.27). Catalysed by 2-(methylaminoethyl)phosphonate oxidase: NCTC11429_04818.
  2-Aminoethylphosphonate => Phosphonoacetaldehyde. 2-Aminoethylphosphonate + Oxygen + H2O <=> Phosphonoacetaldehyde + Ammonia + Hydrogen peroxide (R13389, EC 1.5.3.27). Catalysed by 2-(methylaminoethyl)phosphonate oxidase: NCTC11429_04818.

The pathway described above: Phosphonate and phosphinate metabolism - Sphingobacterium thalpophilum
KEGG pathway stha00440
Class: Metabolism > Metabolism of other amino acids
